Organism: Streptomyces carminius. Proteins placed by automatic annotation (unreviewed entries).

Sub-pathway: N(2)-acetyl-L-ornithine from L-glutamate
Step 1 of 4: amino-acid N-acetyltransferase (EC 2.3.1.1); glutamate N-acetyltransferase (EC 2.3.1.35). Genes: argJ (CUT44_25255, A0A2M8LSQ3)
  L-glutamate + acetyl-CoA = N-acetyl-L-glutamate + CoA + H(+) [RHEA:24292]
  N(2)-acetyl-L-ornithine + L-glutamate = N-acetyl-L-glutamate + L-ornithine [RHEA:15349]
Step 2 of 4: acetylglutamate kinase (EC 2.7.2.8). Genes: argB (CUT44_25260, A0A2M8LSP3)
  N-acetyl-L-glutamate + ATP = N-acetyl-L-glutamyl 5-phosphate + ADP [RHEA:14629]
Step 3 of 4: N-acetyl-gamma-glutamyl-phosphate reductase (EC 1.2.1.38). Genes: argC (CUT44_25250, A0A2M8LSN7)
  N-acetyl-L-glutamate 5-semialdehyde + phosphate + NADP(+) = N-acetyl-L-glutamyl 5-phosphate + NADPH + H(+) [RHEA:21588]
Step 4 of 4: acetylornithine transaminase (EC 2.6.1.11). Genes: argD (CUT44_25265, A0A2M8LSQ9)
  N(2)-acetyl-L-ornithine + 2-oxoglutarate = N-acetyl-L-glutamate 5-semialdehyde + L-glutamate [RHEA:18049]

Sub-pathway: carbamoyl phosphate from bicarbonate
Step 1 of 1: carbamoyl-phosphate synthase (glutamine-hydrolyzing) (EC 6.3.5.5). Genes: carA (CUT44_25720, A0A2M8LSX8)
  hydrogencarbonate + L-glutamine + 2 ATP + H2O = carbamoyl phosphate + L-glutamate + 2 ADP + phosphate + 2 H(+) [RHEA:18633]
  L-glutamine + H2O = L-glutamate + NH4(+) [RHEA:15889]
Step 1 of 1: carbamoyl-phosphate synthase (glutamine-hydrolyzing) (EC 6.3.5.5); carbamoyl-phosphate synthase (ammonia) (EC 6.3.4.16). Genes: carB (CUT44_25725, A0A2M8LSX6)
  hydrogencarbonate + L-glutamine + 2 ATP + H2O = carbamoyl phosphate + L-glutamate + 2 ADP + phosphate + 2 H(+) [RHEA:18633]
  hydrogencarbonate + NH4(+) + 2 ATP = carbamoyl phosphate + 2 ADP + phosphate + 2 H(+) [RHEA:18029]

Sub-pathway: L-arginine from L-ornithine and carbamoyl phosphate
Step 2 of 3: argininosuccinate synthase (EC 6.3.4.5). Genes: argG (CUT44_02185, A0A2M8MCD9)
  L-citrulline + L-aspartate + ATP = 2-(N(omega)-L-arginino)succinate + AMP + diphosphate + H(+) [RHEA:10932]
Step 3 of 3: argininosuccinate lyase (EC 4.3.2.1). Genes: argH (CUT44_25295, A0A2M8LSP8)
  2-(N(omega)-L-arginino)succinate = fumarate + L-arginine [RHEA:24020]

Not placed at a step:
Other members. Genes: argR (CUT44_25270, A0A2M8LSR6)

Pathway: L-arginine biosynthesis (amino-acid biosynthesis) in Streptomyces carminius.
